Organism: Pyricularia grisea. Proteins placed by automatic annotation (unreviewed entries).

Sub-pathway: D-ribose 5-phosphate from D-ribulose 5-phosphate (non-oxidative stage)
Step 1 of 1: ribose-5-phosphate isomerase (EC 5.3.1.6). Genes: Q5G570, PgNI_06790 (A0A6P8B0W6)
  aldehydo-D-ribose 5-phosphate = D-ribulose 5-phosphate [RHEA:14657]

Sub-pathway: D-glyceraldehyde 3-phosphate and beta-D-fructose 6-phosphate from D-ribose 5-phosphate and D-xylulose 5-phosphate (non-oxidative stage)
Step 2 of 3: transaldolase (EC 2.2.1.2). Genes: Q5G588, PgNI_10801 (A0A6P8AX14)
  D-sedoheptulose 7-phosphate + D-glyceraldehyde 3-phosphate = D-erythrose 4-phosphate + beta-D-fructose 6-phosphate [RHEA:17053]

Sub-pathway: D-ribulose 5-phosphate from D-glucose 6-phosphate (oxidative stage)
Step 1 of 3: glucose-6-phosphate dehydrogenase (NADP(+)) (EC 1.1.1.49); glucose-6-phosphate dehydrogenase [NAD(P)(+)] (EC 1.1.1.363). Genes: PgNI_06335 (A0A6P8B641)
  D-glucose 6-phosphate + NADP(+) = 6-phospho-D-glucono-1,5-lactone + NADPH + H(+) [RHEA:15841]
Step 2 of 3: 6-phosphogluconolactonase (EC 3.1.1.31). Genes: PgNI_04638 (A0A6P8BEK0)
  6-phospho-D-glucono-1,5-lactone + H2O = 6-phospho-D-gluconate + H(+) [RHEA:12556]
Step 3 of 3: phosphogluconate dehydrogenase (NADP(+)-dependent, decarboxylating) (EC 1.1.1.44). Genes: PgNI_11740 (A0A6P8AN56)
  6-phospho-D-gluconate + NADP(+) = D-ribulose 5-phosphate + CO2 + NADPH [RHEA:10116]

Sub-pathway: D-xylulose 5-phosphate from D-ribulose 5-phosphate (non-oxidative stage)
Step 1 of 1: ribulose-phosphate 3-epimerase (EC 5.1.3.1). Genes: PgNI_08810 (A0A6P8AVV0)
  D-ribulose 5-phosphate = D-xylulose 5-phosphate [RHEA:13677]

Pathway: pentose phosphate pathway (carbohydrate degradation) in Pyricularia grisea.
